Organism: Saccharothrix violaceirubra. Proteins placed by automatic annotation (unreviewed entries).

Sub-pathway: FAD from FMN
Step 1 of 1: FAD synthase (EC 2.7.7.2); riboflavin kinase (EC 2.7.1.26). Genes: F4559_001405 (A0A7W7T0I2)
  FMN + ATP + H(+) = FAD + diphosphate [RHEA:17237]
  riboflavin + ATP = FMN + ADP + H(+) [RHEA:14357]

Pathway: FAD biosynthesis (cofactor biosynthesis) in Saccharothrix violaceirubra.
